# RNA processing > organelle machinery > pre-mRNA splicing > plastidial RNA splicing > group-II intron splicing

Organism: Punica granatum
Source: MapMan bin assignment (PLAZA 5.0)

RNA processing > organelle machinery > pre-mRNA splicing > plastidial RNA splicing > group-II intron splicing > maturase (MatK) (1):
PGR111G0117

RNA processing > organelle machinery > pre-mRNA splicing > plastidial RNA splicing > group-II intron splicing > cPTH splicing factor (1):
PGR083G1910

RNA processing > organelle machinery > pre-mRNA splicing > plastidial RNA splicing > group-II intron splicing > splicing factor (WSL4) (1):
PGR042G0142

RNA processing > organelle machinery > pre-mRNA splicing > plastidial RNA splicing > group-II intron splicing > splicing factor (PBF2) (1):
PGR083G2517

RNA processing > organelle machinery > pre-mRNA splicing > plastidial RNA splicing > group-II intron splicing > ribonuclease (RNC1) (1):
PGR004G0129

RNA processing > organelle machinery > pre-mRNA splicing > plastidial RNA splicing > group-II intron splicing > RNA helicase (ISE2) (1):
PGR102G1282

RNA processing > organelle machinery > pre-mRNA splicing > plastidial RNA splicing > group-II intron splicing > basal splicing factor (WTF1) (1):
- PGR042G0978

RNA processing > organelle machinery > pre-mRNA splicing > plastidial RNA splicing > group-II intron splicing > basal splicing factor (RH3) (1):
- PGR031G0768

RNA processing > organelle machinery > pre-mRNA splicing > plastidial RNA splicing > group-II intron splicing > splicing factor (mTERF4) (1):
PGR119G2365

RNA processing > organelle machinery > pre-mRNA splicing > plastidial RNA splicing > group-II intron splicing > splicing factor (THA8) (1):
- PGR102G0575

RNA processing > organelle machinery > pre-mRNA splicing > plastidial RNA splicing > group-II intron splicing > splicing factor (CRS1) (1):
PGR004G0321

RNA processing > organelle machinery > pre-mRNA splicing > plastidial RNA splicing > group-II intron splicing > CRS2-CAF splicing factor complexes (3):
- PGR042G2311
- PGR119G1021
- PGR142G4117

Identifier: 16.11.4.1.1
Parent bin: RNA processing > organelle machinery > pre-mRNA splicing > plastidial RNA splicing
Child terms with annotated genes: RNA processing > organelle machinery > pre-mRNA splicing > plastidial RNA splicing > group-II intron splicing > maturase (MatK) (1); RNA processing > organelle machinery > pre-mRNA splicing > plastidial RNA splicing > group-II intron splicing > cPTH splicing factor (1); RNA processing > organelle machinery > pre-mRNA splicing > plastidial RNA splicing > group-II intron splicing > splicing factor (WSL4) (1); RNA processing > organelle machinery > pre-mRNA splicing > plastidial RNA splicing > group-II intron splicing > splicing factor (PBF2) (1); RNA processing > organelle machinery > pre-mRNA splicing > plastidial RNA splicing > group-II intron splicing > ribonuclease (RNC1) (1); RNA processing > organelle machinery > pre-mRNA splicing > plastidial RNA splicing > group-II intron splicing > RNA helicase (ISE2) (1); RNA processing > organelle machinery > pre-mRNA splicing > plastidial RNA splicing > group-II intron splicing > basal splicing factor (WTF1) (1); RNA processing > organelle machinery > pre-mRNA splicing > plastidial RNA splicing > group-II intron splicing > basal splicing factor (RH3) (1); RNA processing > organelle machinery > pre-mRNA splicing > plastidial RNA splicing > group-II intron splicing > splicing factor (mTERF4) (1); RNA processing > organelle machinery > pre-mRNA splicing > plastidial RNA splicing > group-II intron splicing > splicing factor (THA8) (1); RNA processing > organelle machinery > pre-mRNA splicing > plastidial RNA splicing > group-II intron splicing > splicing factor (CRS1) (1); RNA processing > organelle machinery > pre-mRNA splicing > plastidial RNA splicing > group-II intron splicing > CRS2-CAF splicing factor complexes (3)
